Ascorbate and aldarate metabolism - Sphingomonas sanguinis
KEGG pathway ssag00053
Organism: Sphingomonas sanguinis (Prokaryotes > Bacteria > Alphaproteobacteria > Sphingomonas)
Genes are placed on KEGG's reference pathway by orthology. The organism may not use every step.
Class: Metabolism > Carbohydrate metabolism

UDP-GlcA/GalA biosynthesis, UDP-Glc => UDP-GlcA => UDP-GalA (module M00999, complete in this genome):
1) UDP-glucose => UDP-glucuronate. UDP-glucose + H2O + 2 NAD+ <=> UDP-glucuronate + 2 NADH + 2 H+ (R00286, EC 1.1.1.22). Catalysed by UDPglucose 6-dehydrogenase: KV697_20005.
2) UDP-glucuronate <=> UDP-D-galacturonate (R01385, EC 5.1.3.6). Catalysed by UDP-glucuronate 4-epimerase: KV697_01855.

Further reactions:
  beta-D-Glucuronoside => D-Glucuronate. H2O + beta-D-Glucuronoside <=> D-Glucuronate + Alcohol (R01478, EC 3.2.1.31). Catalysed by beta-glucuronidase: KV697_01360.
  L-Gulonate <=> L-Gulono-1,4-lactone. L-Gulono-1,4-lactone + H2O <=> L-Gulonate (R02933, EC 3.1.1.17). Catalysed by gluconolactonase: KV697_17545.
  L-Galactose => L-Galactono-1,4-lactone. L-Galactose + NAD+ <=> L-Galactono-1,4-lactone + NADH + H+ (R07675, EC 1.1.1.122). Catalysed by D-threo-aldose 1-dehydrogenase: KV697_17460.
  2,5-Dioxopentanoate <=> 2-Oxoglutarate. 2,5-Dioxopentanoate + NADP+ + H2O <=> 2-Oxoglutarate + NADPH + H+ (R00264, EC 1.2.1.26). Catalysed by 2,5-dioxopentanoate dehydrogenase: KV697_15395.

Modules complete in this genome:
  UDP-GlcA/GalA biosynthesis, UDP-Glc => UDP-GlcA => UDP-GalA (M00999)
